Organism: Populus trichocarpa
Source: MapMan bin assignment (PLAZA 5.0)

Genes assigned to this bin (1):
- LOC7483458 (5-formyltetrahydrofolate cyclo-ligase, mitochondrial)

MapMan bin: Coenzyme metabolism > tetrahydrofolate metabolism > tetrahydrofolate (THF) interconversions > 5-formyl-THF cycloligase
Identifier: 7.5.7.5
Parent bin: Coenzyme metabolism > tetrahydrofolate metabolism > tetrahydrofolate (THF) interconversions
